# Solute transport > channels > anion channel (SLAC)

Organism: Phyllostachys edulis
Source: MapMan bin assignment (PLAZA 5.0)

Genes assigned to this bin (16):
PH02Gene00592, PH02Gene01933, PH02Gene06334, PH02Gene06335, PH02Gene08796, PH02Gene10869, PH02Gene20553, PH02Gene20948, PH02Gene22131, PH02Gene22907, PH02Gene25481, PH02Gene35134, PH02Gene41494, PH02Gene45054, PH02Gene48421, PH02Gene51470

Identifier: 24.3.10
Parent bin: Solute transport > channels
